MapMan bin: Cell division > DNA replication > elongation > single-stranded-DNA binding RPA complex > component RPA1
Species: Physcomitrium patens
Database: MapMan bin assignment (MapMan store resource 542)
Identifier: 13.1.3.5.1
Parent bin: Cell division > DNA replication > elongation > single-stranded-DNA binding RPA complex

Genes assigned to this bin (3):
- pp3c1_20770v3.1
- pp3c20_10450v3.1
- pp3c23_16880v3.1
